One subsystem of AGORA2 Hafnia alvei BIDMC 31, a genome-scale metabolic model of Hafnia alvei BIDMC 31, version 2.01: 138 reactions and 21 genes.
Reactions are grouped by the subsystem they have in other AGORA2 strains.

1. 3-oxoacyl-[acyl-carrier-protein] synthase (n-C12:1), EC 2.3.1.41
   cis-dec-3-enoyl-[acyl-carrier protein] (n-C10:1) + H+ + Malonyl-[acyl-carrier protein] → 3-oxo-cis-dodec-5-enoyl-[acyl-carrier protein] + acyl carrier protein + CO2  (cytoplasm)

2. 3-oxoacyl-[acyl-carrier-protein] synthase (n-C16:1), EC 2.3.1.41
   H+ + Malonyl-[acyl-carrier protein] + cis-tetradec-7-enoyl-[acyl-carrier protein] (n-C14:1) → 3-oxo-cis-palm-9-eoyl-[acyl-carrier protein] + acyl carrier protein + CO2  (cytoplasm)

3. 3-oxoacyl-[acyl-carrier-protein] synthase (n-C18:1), EC 2.3.1.41
   H+ + cis-hexadec-9-enoyl-[acyl-carrier protein] (n-C16:1) + Malonyl-[acyl-carrier protein] → 3-oxo-cis-vacc-11-enoyl-[acyl-carrier protein] + acyl carrier protein + CO2  (cytoplasm)

4. 2-methylpropionyl-ACPmalonyl-[acyl-carrier-protein] C-acyltransferase (decarboxylating), EC 2.3.1.41
   2-methylpropionyl-ACP,isobutyryl-ACP + H+ + Malonyl-[acyl-carrier protein] → 4-methyl-3-oxo-pentanoyl-ACP + acyl carrier protein + CO2  (cytoplasm)
   Genes: g.209992.CDS.1624 and (g.209992.CDS.1313 or g.209992.CDS.1079)

5. 4-methyl-3-oxo-pentanoyl-ACPNADP+ oxidoreductase, EC 1.1.1.100
   4-methyl-3-oxo-pentanoyl-ACP + H+ + NADPH ⇌ 4-methyl-3-hydroxy-pentanoyl-ACP + NADP+  (cytoplasm)
   Genes: g.209992.CDS.1769 or g.209992.CDS.883 or g.209992.CDS.1264 or g.209992.CDS.1621 or g.209992.CDS.4627 or g.209992.CDS.1467 or g.209992.CDS.154

6. 4-methyl-3-hydroxy-pentanoyl-ACP hydro-lyase, EC 4.2.1.59
   4-methyl-3-hydroxy-pentanoyl-ACP → 4-methyl-trans-pent-2-enoyl-ACP + H2O  (cytoplasm)
   Genes: g.209992.CDS.75

7. 4-methyl-trans-pent-2-enoyl-ACPNAD+ oxidoreductase (A-specific), EC 1.3.1.9
   4-methyl-trans-pent-2-enoyl-ACP + H+ + NADH → 4-methyl-pentanoyl-ACP + NAD+  (cytoplasm)
   Genes: g.209992.CDS.1603

8. 4-methyl-pentanoyl-ACPmalonyl-[acyl-carrier-protein] C-acyltransferase (decarboxylating), EC 2.3.1.41
   4-methyl-pentanoyl-ACP + H+ + Malonyl-[acyl-carrier protein] → 6-methyl-3-oxo-heptanoyl-ACP + acyl carrier protein + CO2  (cytoplasm)
   Genes: (g.209992.CDS.1313 or g.209992.CDS.1079) and g.209992.CDS.1624

9. 6-methyl-3-oxo-heptanoyl-ACPNADP+ oxidoreductase, EC 1.1.1.100
   6-methyl-3-oxo-heptanoyl-ACP + H+ + NADPH ⇌ 6-methyl-3-hydroxy-heptanoyl-ACP + NADP+  (cytoplasm)
   Genes: g.209992.CDS.1467 or g.209992.CDS.4627 or g.209992.CDS.154 or g.209992.CDS.1621 or g.209992.CDS.1264 or g.209992.CDS.883 or g.209992.CDS.1769

10. 6-methyl-3-hydroxy-heptanoyl-ACP hydro-lyase, EC 4.2.1.59
   6-methyl-3-hydroxy-heptanoyl-ACP → 6-methyl-trans-hept-2-enoyl-ACP + H2O  (cytoplasm)
   Genes: g.209992.CDS.75

11. 6-methyl-trans-hept-2-enoyl-ACPNAD+ oxidoreductase (A-specific), EC 1.3.1.9
   6-methyl-trans-hept-2-enoyl-ACP + H+ + NADH → 6-methyl-heptanoyl-ACP + NAD+  (cytoplasm)
   Genes: g.209992.CDS.1603

12. 6-methyl-heptanoyl-ACPmalonyl-[acyl-carrier-protein] C-acyltransferase (decarboxylating), EC 2.3.1.41
   6-methyl-heptanoyl-ACP + H+ + Malonyl-[acyl-carrier protein] → 8-methyl-3-oxo-nonanoyl-ACP + acyl carrier protein + CO2  (cytoplasm)
   Genes: g.209992.CDS.1624 and (g.209992.CDS.1313 or g.209992.CDS.1079)

13. 8-methyl-3-oxo-nonanoyl-ACPNADP+ oxidoreductase, EC 1.1.1.100
   8-methyl-3-oxo-nonanoyl-ACP + H+ + NADPH ⇌ 8-methyl-3-hydroxy-nonanoyl-ACP + NADP+  (cytoplasm)
   Genes: g.209992.CDS.1467 or g.209992.CDS.154 or g.209992.CDS.4627 or g.209992.CDS.883 or g.209992.CDS.1769 or g.209992.CDS.1264 or g.209992.CDS.1621

14. 8-methyl-3-hydroxy-nonanoyl-ACP hydro-lyase, EC 4.2.1.59
   8-methyl-3-hydroxy-nonanoyl-ACP → 8-methyl-trans-non-2-enoyl-ACP + H2O  (cytoplasm)
   Genes: g.209992.CDS.75

15. 8-methyl-trans-non-2-enoyl-ACPNAD+ oxidoreductase (A-specific), EC 1.3.1.9
   8-methyl-trans-non-2-enoyl-ACP + H+ + NADH → 8-methyl-nonanoyl-ACP + NAD+  (cytoplasm)
   Genes: g.209992.CDS.1603

16. 8-methyl-nonanoyl-ACPmalonyl-[acyl-carrier-protein] C-acyltransferase (decarboxylating), EC 2.3.1.41
   8-methyl-nonanoyl-ACP + H+ + Malonyl-[acyl-carrier protein] → 10-methyl-3-oxo-undecanoyl-ACP + acyl carrier protein + CO2  (cytoplasm)
   Genes: g.209992.CDS.1624 and (g.209992.CDS.1079 or g.209992.CDS.1313)

17. 10-methyl-3-oxo-undecanoyl-ACPNADP+ oxidoreductase, EC 1.1.1.100
   10-methyl-3-oxo-undecanoyl-ACP + H+ + NADPH ⇌ 10-methyl-3-hydroxy-undecanoyl-ACP + NADP+  (cytoplasm)
   Genes: g.209992.CDS.1769 or g.209992.CDS.883 or g.209992.CDS.1264 or g.209992.CDS.1621 or g.209992.CDS.1467 or g.209992.CDS.4627 or g.209992.CDS.154

18. 10-methyl-3-hydroxy-undecanoyl-ACP hydro-lyase, EC 4.2.1.59
   10-methyl-3-hydroxy-undecanoyl-ACP → 10-methyl-trans-undec-2-enoyl-ACP + H2O  (cytoplasm)
   Genes: g.209992.CDS.75

19. 10-methyl-trans-undec-2-enoyl-ACPNAD+ oxidoreductase (A-specific), EC 1.3.1.9
   10-methyl-trans-undec-2-enoyl-ACP + H+ + NADH → 10-methyl-undecanoyl-ACP + NAD+  (cytoplasm)
   Genes: g.209992.CDS.1603

20. 10-methyl-undecanoyl-ACPmalonyl-[acyl-carrier-protein] C-acyltransferase (decarboxylating), EC 2.3.1.41
   10-methyl-undecanoyl-ACP + H+ + Malonyl-[acyl-carrier protein] → 12-methyl-3-oxo-tridecanoyl-ACP + acyl carrier protein + CO2  (cytoplasm)
   Genes: (g.209992.CDS.1313 or g.209992.CDS.1079) and g.209992.CDS.1624

21. 12-methyl-3-oxo-tridecanoyl-ACPNADP+ oxidoreductase, EC 1.1.1.100
   12-methyl-3-oxo-tridecanoyl-ACP + H+ + NADPH ⇌ 12-methyl-3-hydroxy-tridecanoyl-ACP + NADP+  (cytoplasm)
   Genes: g.209992.CDS.1769 or g.209992.CDS.883 or g.209992.CDS.1621 or g.209992.CDS.1264 or g.209992.CDS.1467 or g.209992.CDS.154 or g.209992.CDS.4627

22. 12-methyl-3-hydroxy-tridecanoyl-ACP hydro-lyase, EC 4.2.1.59
   12-methyl-3-hydroxy-tridecanoyl-ACP → 12-methyl-trans-tridec-2-enoyl-ACP + H2O  (cytoplasm)
   Genes: g.209992.CDS.75

23. 12-methyl-trans-tridec-2-enoyl-ACPNAD+ oxidoreductase (A-specific), EC 1.3.1.9
   12-methyl-trans-tridec-2-enoyl-ACP + H+ + NADH → 12-methyl-tridecanoyl-ACP + NAD+  (cytoplasm)
   Genes: g.209992.CDS.1603

24. 12-methyl-tridecanoyl-ACPmalonyl-[acyl-carrier-protein] C-acyltransferase (decarboxylating), EC 2.3.1.41
   12-methyl-tridecanoyl-ACP + H+ + Malonyl-[acyl-carrier protein] → 14-methyl-3-oxo-pentadecanoyl-ACP + acyl carrier protein + CO2  (cytoplasm)
   Genes: (g.209992.CDS.1079 or g.209992.CDS.1313) and g.209992.CDS.1624

25. 14-methyl-3-oxo-pentadecanoyl-ACPNADP+ oxidoreductase, EC 1.1.1.100
   14-methyl-3-oxo-pentadecanoyl-ACP + H+ + NADPH ⇌ 14-methyl-3-hydroxy-pentadecanoyl-ACP + NADP+  (cytoplasm)
   Genes: g.209992.CDS.1621 or g.209992.CDS.1264 or g.209992.CDS.883 or g.209992.CDS.1769 or g.209992.CDS.1467 or g.209992.CDS.4627 or g.209992.CDS.154

26. 14-methyl-3-hydroxy-pentadecanoyl-ACP hydro-lyase, EC 4.2.1.59
   14-methyl-3-hydroxy-pentadecanoyl-ACP → 14-methyl-trans-pentadec-2-enoyl-ACP + H2O  (cytoplasm)
   Genes: g.209992.CDS.75

27. 14-methyl-trans-pentadec-2-enoyl-ACPNAD+ oxidoreductase (A-specific), EC 1.3.1.9
   14-methyl-trans-pentadec-2-enoyl-ACP + H+ + NADH → 14-methyl-pentadecanoyl-ACP + NAD+  (cytoplasm)
   Genes: g.209992.CDS.1603

28. 3-methylbutanoyl-ACPmalonyl-[acyl-carrier-protein] C-acyltransferase (decarboxylating), EC 2.3.1.41
   3-methylbutanoyl-ACP,isovaleryl-ACP + H+ + Malonyl-[acyl-carrier protein] → 5-methyl-3-oxo-hexanoyl-ACP + acyl carrier protein + CO2  (cytoplasm)
   Genes: g.209992.CDS.1624 and (g.209992.CDS.1079 or g.209992.CDS.1313)

29. 5-methyl-3-oxo-hexanoyl-ACPNADP+ oxidoreductase, EC 1.1.1.100
   5-methyl-3-oxo-hexanoyl-ACP + H+ + NADPH ⇌ 5-methyl-3-hydroxy-hexanoyl-ACP + NADP+  (cytoplasm)
   Genes: g.209992.CDS.1769 or g.209992.CDS.883 or g.209992.CDS.1264 or g.209992.CDS.1621 or g.209992.CDS.4627 or g.209992.CDS.1467 or g.209992.CDS.154

30. 5-methyl-3-hydroxy-hexanoyl-ACP hydro-lyase, EC 4.2.1.59
   5-methyl-3-hydroxy-hexanoyl-ACP → 5-methyl-trans-hex-2-enoyl-ACP + H2O  (cytoplasm)
   Genes: g.209992.CDS.75

31. 5-methyl-trans-hex-2-enoyl-ACPNAD+ oxidoreductase (A-specific), EC 1.3.1.9
   5-methyl-trans-hex-2-enoyl-ACP + H+ + NADH → 5-methyl-hexanoyl-ACP + NAD+  (cytoplasm)
   Genes: g.209992.CDS.1603

32. 5-methyl-hexanoyl-ACPmalonyl-[acyl-carrier-protein] C-acyltransferase (decarboxylating), EC 2.3.1.41
   5-methyl-hexanoyl-ACP + H+ + Malonyl-[acyl-carrier protein] → 7-methyl-3-oxo-octanoyl-ACP + acyl carrier protein + CO2  (cytoplasm)
   Genes: (g.209992.CDS.1313 or g.209992.CDS.1079) and g.209992.CDS.1624

33. 7-methyl-3-oxo-octanoyl-ACPNADP+ oxidoreductase, EC 1.1.1.100
   7-methyl-3-oxo-octanoyl-ACP + H+ + NADPH ⇌ 7-methyl-3-hydroxy-octanoyl-ACP + NADP+  (cytoplasm)
   Genes: g.209992.CDS.1264 or g.209992.CDS.1621 or g.209992.CDS.883 or g.209992.CDS.1769 or g.209992.CDS.1467 or g.209992.CDS.154 or g.209992.CDS.4627

34. 7-methyl-3-hydroxy-octanoyl-ACP hydro-lyase, EC 4.2.1.59
   7-methyl-3-hydroxy-octanoyl-ACP → 7-methyl-trans-oct-2-enoyl-ACP + H2O  (cytoplasm)
   Genes: g.209992.CDS.75

35. 7-methyl-trans-oct-2-enoyl-ACPNAD+ oxidoreductase (A-specific), EC 1.3.1.9
   7-methyl-trans-oct-2-enoyl-ACP + H+ + NADH → 7-methyl-octanoyl-ACP + NAD+  (cytoplasm)
   Genes: g.209992.CDS.1603

36. 7-methyl-octanoyl-ACPmalonyl-[acyl-carrier-protein] C-acyltransferase (decarboxylating), EC 2.3.1.41
   7-methyl-octanoyl-ACP + H+ + Malonyl-[acyl-carrier protein] → 9-methyl-3-oxo-decanoyl-ACP + acyl carrier protein + CO2  (cytoplasm)
   Genes: g.209992.CDS.1624 and (g.209992.CDS.1079 or g.209992.CDS.1313)

37. 9-methyl-3-oxo-decanoyl-ACPNADP+ oxidoreductase, EC 1.1.1.100
   9-methyl-3-oxo-decanoyl-ACP + H+ + NADPH ⇌ 9-methyl-3-hydroxy-decanoyl-ACP + NADP+  (cytoplasm)
   Genes: g.209992.CDS.4627 or g.209992.CDS.1467 or g.209992.CDS.154 or g.209992.CDS.1621 or g.209992.CDS.1264 or g.209992.CDS.1769 or g.209992.CDS.883

38. 9-methyl-3-hydroxy-decanoyl-ACP hydro-lyase, EC 4.2.1.59
   9-methyl-3-hydroxy-decanoyl-ACP → 9-methyl-trans-dec-2-enoyl-ACP + H2O  (cytoplasm)
   Genes: g.209992.CDS.75

39. 9-methyl-trans-dec-2-enoyl-ACPNAD+ oxidoreductase (A-specific), EC 1.3.1.9
   9-methyl-trans-dec-2-enoyl-ACP + H+ + NADH → 9-methyl-decanoyl-ACP + NAD+  (cytoplasm)
   Genes: g.209992.CDS.1603

40. 9-methyl-decanoyl-ACPmalonyl-[acyl-carrier-protein] C-acyltransferase (decarboxylating), EC 2.3.1.41
   9-methyl-decanoyl-ACP + H+ + Malonyl-[acyl-carrier protein] → 11-methyl-3-oxo-dodecanoyl-ACP + acyl carrier protein + CO2  (cytoplasm)
   Genes: g.209992.CDS.1624 and (g.209992.CDS.1079 or g.209992.CDS.1313)

41. 11-methyl-3-oxo-dodecanoyl-ACPNADP+ oxidoreductase, EC 1.1.1.100
   11-methyl-3-oxo-dodecanoyl-ACP + H+ + NADPH ⇌ 11-methyl-3-hydroxy-dodecanoyl-ACP + NADP+  (cytoplasm)
   Genes: g.209992.CDS.1467 or g.209992.CDS.4627 or g.209992.CDS.154 or g.209992.CDS.1264 or g.209992.CDS.1621 or g.209992.CDS.883 or g.209992.CDS.1769

42. 11-methyl-3-hydroxy-dodecanoyl-ACP hydro-lyase, EC 4.2.1.59
   11-methyl-3-hydroxy-dodecanoyl-ACP → 11-methyl-trans-dodec-2-enoyl-ACP + H2O  (cytoplasm)
   Genes: g.209992.CDS.75

43. 11-methyl-trans-dodec-2-enoyl-ACPNAD+ oxidoreductase (A-specific), EC 1.3.1.9
   11-methyl-trans-dodec-2-enoyl-ACP + H+ + NADH → 11-methyl-dodecanoyl-ACP + NAD+  (cytoplasm)
   Genes: g.209992.CDS.1603

44. 11-methyl-dodecanoyl-ACPmalonyl-[acyl-carrier-protein] C-acyltransferase (decarboxylating), EC 2.3.1.41
   11-methyl-dodecanoyl-ACP + H+ + Malonyl-[acyl-carrier protein] → 13-methyl-3-oxo-tetra-decanoyl-ACP + acyl carrier protein + CO2  (cytoplasm)
   Genes: g.209992.CDS.1624 and (g.209992.CDS.1079 or g.209992.CDS.1313)

45. 13-methyl-3-oxo-tetra-decanoyl-ACPNADP+ oxidoreductase, EC 1.1.1.100
   13-methyl-3-oxo-tetra-decanoyl-ACP + H+ + NADPH ⇌ 13-methyl-3-hydroxy-tetra-decanoyl-ACP + NADP+  (cytoplasm)
   Genes: g.209992.CDS.4627 or g.209992.CDS.1467 or g.209992.CDS.154 or g.209992.CDS.1769 or g.209992.CDS.883 or g.209992.CDS.1264 or g.209992.CDS.1621

46. 13-methyl-3-hydroxy-tetra-decanoyl-ACP hydro-lyase, EC 4.2.1.59
   13-methyl-3-hydroxy-tetra-decanoyl-ACP → 13-methyl-trans-tetra-dec-2-enoyl-ACP + H2O  (cytoplasm)
   Genes: g.209992.CDS.75

47. 13-methyl-trans-tetra-dec-2-enoyl-ACPNAD+ oxidoreductase (A-specific), EC 1.3.1.9
   13-methyl-trans-tetra-dec-2-enoyl-ACP + H+ + NADH → 13-methyl-tetra-decanoyl-ACP + NAD+  (cytoplasm)
   Genes: g.209992.CDS.1603

48. 13-methyl-tetra-decanoyl-ACPmalonyl-[acyl-carrier-protein] C-acyltransferase (decarboxylating), EC 2.3.1.41
   13-methyl-tetra-decanoyl-ACP + H+ + Malonyl-[acyl-carrier protein] → 15-methyl-3-oxo-hexa-decanoyl-ACP + acyl carrier protein + CO2  (cytoplasm)
   Genes: (g.209992.CDS.1313 or g.209992.CDS.1079) and g.209992.CDS.1624

49. 15-methyl-3-oxo-hexa-decanoyl-ACPNADP+ oxidoreductase, EC 1.1.1.100
   15-methyl-3-oxo-hexa-decanoyl-ACP + H+ + NADPH ⇌ 15-methyl-3-hydroxy-hexa-decanoyl-ACP + NADP+  (cytoplasm)
   Genes: g.209992.CDS.883 or g.209992.CDS.1769 or g.209992.CDS.1621 or g.209992.CDS.1264 or g.209992.CDS.4627 or g.209992.CDS.1467 or g.209992.CDS.154

50. 15-methyl-3-hydroxy-hexa-decanoyl-ACP hydro-lyase, EC 4.2.1.59
   15-methyl-3-hydroxy-hexa-decanoyl-ACP → 15-methyl-trans-hexa-dec-2-enoyl-ACP + H2O  (cytoplasm)
   Genes: g.209992.CDS.75

51. 15-methyl-trans-hexa-dec-2-enoyl-ACPNAD+ oxidoreductase (A-specific), EC 1.3.1.9
   15-methyl-trans-hexa-dec-2-enoyl-ACP + H+ + NADH → 15-methyl-hexa-decanoyl-ACP + NAD+  (cytoplasm)
   Genes: g.209992.CDS.1603

52. 4-methyl-3-oxo-hexanoyl-ACPmalonyl-[acyl-carrier-protein] C-acyltransferase (decarboxylating), EC 2.3.1.41
   2-methylbutanoyl-ACP,2-methylbutyryl-ACP + H+ + Malonyl-[acyl-carrier protein] → 4-methyl-3-oxo-hexanoyl-ACP + acyl carrier protein + CO2  (cytoplasm)
   Genes: (g.209992.CDS.1313 or g.209992.CDS.1079) and g.209992.CDS.1624

53. 4-methyl-3-oxo-hexanoyl-ACPNADP+ oxidoreductase, EC 1.1.1.100
   4-methyl-3-oxo-hexanoyl-ACP + H+ + NADPH ⇌ 4-methyl-3-hydroxy-hexanoyl-ACP + NADP+  (cytoplasm)
   Genes: g.209992.CDS.1769 or g.209992.CDS.883 or g.209992.CDS.1264 or g.209992.CDS.1621 or g.209992.CDS.4627 or g.209992.CDS.1467 or g.209992.CDS.154

54. 4-methyl-3-hydroxy-hexanoyl-ACP hydro-lyase, EC 4.2.1.59
   4-methyl-3-hydroxy-hexanoyl-ACP → 4-methyl-trans-hex-2-enoyl-ACP + H2O  (cytoplasm)
   Genes: g.209992.CDS.75

55. 4-methyl-trans-hex-2-enoyl-ACPNAD+ oxidoreductase (A-specific), EC 1.3.1.9
   4-methyl-trans-hex-2-enoyl-ACP + H+ + NADH → 4-methyl-hexanoyl-ACP + NAD+  (cytoplasm)
   Genes: g.209992.CDS.1603

56. 4-methyl-hexanoyl-ACPmalonyl-[acyl-carrier-protein] C-acyltransferase (decarboxylating), EC 2.3.1.41
   4-methyl-hexanoyl-ACP + H+ + Malonyl-[acyl-carrier protein] → 6-methyl-3-oxo-octanoyl-ACP + acyl carrier protein + CO2  (cytoplasm)
   Genes: (g.209992.CDS.1079 or g.209992.CDS.1313) and g.209992.CDS.1624

57. 6-methyl-3-oxo-octanoyl-ACPNADP+ oxidoreductase, EC 1.1.1.100
   6-methyl-3-oxo-octanoyl-ACP + H+ + NADPH ⇌ 6-methyl-3-hydroxy-octanoyl-ACP + NADP+  (cytoplasm)
   Genes: g.209992.CDS.883 or g.209992.CDS.1769 or g.209992.CDS.1264 or g.209992.CDS.1621 or g.209992.CDS.1467 or g.209992.CDS.154 or g.209992.CDS.4627

58. 6-methyl-3-hydroxy-octanoyl-ACP hydro-lyase, EC 4.2.1.59
   6-methyl-3-hydroxy-octanoyl-ACP → 6-methyl-trans-oct-2-enoyl-ACP + H2O  (cytoplasm)
   Genes: g.209992.CDS.75

59. 6-methyl-trans-oct-2-enoyl-ACPNAD+ oxidoreductase (A-specific), EC 1.3.1.9
   6-methyl-trans-oct-2-enoyl-ACP + H+ + NADH → 6-methyl-octanoyl-ACP + NAD+  (cytoplasm)
   Genes: g.209992.CDS.1603

60. 6-methyl-octanoyl-ACPmalonyl-[acyl-carrier-protein] C-acyltransferase (decarboxylating), EC 2.3.1.41
   6-methyl-octanoyl-ACP + H+ + Malonyl-[acyl-carrier protein] → 8-methyl-3-oxo-decanoyl-ACP + acyl carrier protein + CO2  (cytoplasm)
   Genes: g.209992.CDS.1624 and (g.209992.CDS.1313 or g.209992.CDS.1079)

61. 8-methyl-3-oxo-decanoyl-ACPNADP+ oxidoreductase, EC 1.1.1.100
   8-methyl-3-oxo-decanoyl-ACP + H+ + NADPH ⇌ 8-methyl-3-hydroxy-decanoyl-ACP + NADP+  (cytoplasm)
   Genes: g.209992.CDS.1264 or g.209992.CDS.1621 or g.209992.CDS.883 or g.209992.CDS.1769 or g.209992.CDS.1467 or g.209992.CDS.4627 or g.209992.CDS.154

62. 8-methyl-3-hydroxy-decanoyl-ACP hydro-lyase, EC 4.2.1.59
   8-methyl-3-hydroxy-decanoyl-ACP → 8-methyl-trans-dec-2-enoyl-ACP + H2O  (cytoplasm)
   Genes: g.209992.CDS.75

63. 8-methyl-trans-dec-2-enoyl-ACPNAD+ oxidoreductase (A-specific), EC 1.3.1.9
   8-methyl-trans-dec-2-enoyl-ACP + H+ + NADH → 8-methyl-decanoyl-ACP + NAD+  (cytoplasm)
   Genes: g.209992.CDS.1603

64. 8-methyl-decanoyl-ACPmalonyl-[acyl-carrier-protein] C-acyltransferase (decarboxylating), EC 2.3.1.41
   8-methyl-decanoyl-ACP + H+ + Malonyl-[acyl-carrier protein] → 10-methyl-3-oxo-dodecanoyl-ACP + acyl carrier protein + CO2  (cytoplasm)
   Genes: g.209992.CDS.1624 and (g.209992.CDS.1313 or g.209992.CDS.1079)

65. 10-methyl-3-oxo-dodecanoyl-ACPNADP+ oxidoreductase, EC 1.1.1.100
   10-methyl-3-oxo-dodecanoyl-ACP + H+ + NADPH ⇌ 10-methyl-3-hydroxy-dodecanoyl-ACP + NADP+  (cytoplasm)
   Genes: g.209992.CDS.154 or g.209992.CDS.1467 or g.209992.CDS.4627 or g.209992.CDS.1769 or g.209992.CDS.883 or g.209992.CDS.1264 or g.209992.CDS.1621

66. 10-methyl-3-hydroxy-dodecanoyl-ACP hydro-lyase, EC 4.2.1.59
   10-methyl-3-hydroxy-dodecanoyl-ACP → 10-methyl-trans-dodec-2-enoyl-ACP + H2O  (cytoplasm)
   Genes: g.209992.CDS.75

67. 10-methyl-trans-dodec-2-enoyl-ACPNAD+ oxidoreductase (A-specific), EC 1.3.1.9
   10-methyl-trans-dodec-2-enoyl-ACP + H+ + NADH → 10-methyl-dodecanoyl-ACP + NAD+  (cytoplasm)
   Genes: g.209992.CDS.1603

68. 10-methyl-dodecanoyl-ACPmalonyl-[acyl-carrier-protein] C-acyltransferase (decarboxylating), EC 2.3.1.41
   10-methyl-dodecanoyl-ACP + H+ + Malonyl-[acyl-carrier protein] → 12-methyl-3-oxo-tetra-decanoyl-ACP + acyl carrier protein + CO2  (cytoplasm)
   Genes: g.209992.CDS.1624 and (g.209992.CDS.1079 or g.209992.CDS.1313)

69. 12-methyl-3-oxo-tetra-decanoyl-ACPNADP+ oxidoreductase, EC 1.1.1.100
   12-methyl-3-oxo-tetra-decanoyl-ACP + H+ + NADPH ⇌ 12-methyl-3-hydroxy-tetra-decanoyl-ACP + NADP+  (cytoplasm)
   Genes: g.209992.CDS.1264 or g.209992.CDS.1621 or g.209992.CDS.1769 or g.209992.CDS.883 or g.209992.CDS.4627 or g.209992.CDS.1467 or g.209992.CDS.154

70. 12-methyl-3-hydroxy-tetra-decanoyl-ACP hydro-lyase, EC 4.2.1.59
   12-methyl-3-hydroxy-tetra-decanoyl-ACP → 12-methyl-trans-tetra-dec-2-enoyl-ACP + H2O  (cytoplasm)
   Genes: g.209992.CDS.75

71. 12-methyl-trans-tetra-dec-2-enoyl-ACPNAD+ oxidoreductase (A-specific), EC 1.3.1.9
   12-methyl-trans-tetra-dec-2-enoyl-ACP + H+ + NADH → 12-methyl-tetra-decanoyl-ACP + NAD+  (cytoplasm)
   Genes: g.209992.CDS.1603

72. 12-methyl-tetra-decanoyl-ACPmalonyl-[acyl-carrier-protein] C-acyltransferase (decarboxylating), EC 2.3.1.41
   12-methyl-tetra-decanoyl-ACP + H+ + Malonyl-[acyl-carrier protein] → 14-methyl-3-oxo-hexa-decanoyl-ACP + acyl carrier protein + CO2  (cytoplasm)
   Genes: (g.209992.CDS.1313 or g.209992.CDS.1079) and g.209992.CDS.1624

73. 14-methyl-3-oxo-hexa-decanoyl-ACPNADP+ oxidoreductase, EC 1.1.1.100
   14-methyl-3-oxo-hexa-decanoyl-ACP + H+ + NADPH ⇌ 14-methyl-3-hydroxy-hexa-decanoyl-ACP + NADP+  (cytoplasm)
   Genes: g.209992.CDS.4627 or g.209992.CDS.1467 or g.209992.CDS.154 or g.209992.CDS.1264 or g.209992.CDS.1621 or g.209992.CDS.883 or g.209992.CDS.1769

74. 14-methyl-3-hydroxy-hexa-decanoyl-ACP hydro-lyase, EC 4.2.1.59
   14-methyl-3-hydroxy-hexa-decanoyl-ACP → 14-methyl-trans-hexa-dec-2-enoyl-ACP + H2O  (cytoplasm)
   Genes: g.209992.CDS.75

75. 14-methyl-trans-hexa-dec-2-enoyl-ACPNAD+ oxidoreductase (A-specific), EC 1.3.1.9
   14-methyl-trans-hexa-dec-2-enoyl-ACP + H+ + NADH → 14-methyl-hexa-decanoyl-ACP + NAD+  (cytoplasm)
   Genes: g.209992.CDS.1603

76. enoyl-[acyl-carrier-protein] reductase (NADH) (n-C12:1), EC 1.3.1.9
   H+ + NADH + trans-3-cis-5-dodecenoyl-[acyl-carrier protein] → cis-dodec-5-enoyl-[acyl-carrier protein] (n-C12:1) + NAD+  (cytoplasm)

77. 3-oxoacyl-[acyl-carrier-protein] synthase (n-C14:1), EC 2.3.1.41
   cis-dodec-5-enoyl-[acyl-carrier protein] (n-C12:1) + H+ + Malonyl-[acyl-carrier protein] → 3-oxo-cis-myristol-7-eoyl-[acyl-carrier protein] + acyl carrier protein + CO2  (cytoplasm)

78. 3-hydroxyacyl-CoA dehydratase (3-hydroxyisobutyryl-CoA), EC 4.2.1.17
   2-Methylprop-2-enoyl-CoA + H2O → (S)-3-Hydroxyisobutyryl-CoA  (cytoplasm)
   Genes: g.209992.CDS.4618 or g.209992.CDS.2668

79. 3-hydroxyacyl-CoA ((R)-3-hydroxybutanoyl-CoA), EC 4.2.1.55
   (R)-3-hydroxybutanoyl-CoA(4-) ⇌ crotonoyl-CoA(4-) + H2O  (cytoplasm)
   Genes: g.209992.CDS.4298

80. 3-hydroxyacyl-CoA dehydratase (3-hydroxybutanoyl-CoA), EC 4.2.1.17
   (S)-3-hydroxybutanoyl-CoA(4-) ⇌ crotonoyl-CoA(4-) + H2O  (cytoplasm)
   Genes: g.209992.CDS.4618 or g.209992.CDS.2668

81. 2-Methylprop-2-enoyl-CoA (2-Methylbut-2-enoyl-CoA), EC 4.2.1.17
   2-methylcrotonoyl-CoA(4-) + H2O ⇌ (2S,3S)-3-hydroxy-2-methylbutanoyl-CoA(4-)  (cytoplasm)
   Genes: g.209992.CDS.4618 or g.209992.CDS.2668

82. 3-hydroxyacyl-CoA dehydrogenase (2-Methylacetoacetyl-CoA), EC 1.1.1.35
   (2S,3S)-3-hydroxy-2-methylbutanoyl-CoA(4-) + NAD+ ⇌ 2-methylacetoacetyl-CoA(4-) + H+ + NADH  (cytoplasm)
   Genes: (unknown gene and (g.209992.CDS.2668 or g.209992.CDS.2798 or g.209992.CDS.4618)) or g.209992.CDS.4618 or g.209992.CDS.2798 or g.209992.CDS.2668

83. fatty-acid--CoA ligase (tetradecanoate)
   ATP + CoA + tetradecanoate (n-C14:0) ⇌ AMP + Diphosphate + Tetradecanoyl-CoA (n-C14:0CoA)  (cytoplasm)
   Genes: g.209992.CDS.4886 or g.209992.CDS.1793 or g.209992.CDS.2464

84. C160 Fatty Acid Activation, EC 6.2.1.3
   ATP + CoA + Hexadecanoate (n-C16:0) → AMP + Palmitoyl-CoA (n-C16:0CoA) + Diphosphate  (cytoplasm)
   Genes: g.209992.CDS.2464 or g.209992.CDS.4886 or g.209992.CDS.1793

85. Fatty-Acid- Coenzyme A Ligase (Hexadecenoate)
   ATP + CoA + Hexadecenoate (n-C16:1) ⇌ AMP + Hexadecenoyl-CoA (n-C16:1CoA) + Diphosphate  (cytoplasm)
   Genes: g.209992.CDS.1793 or g.209992.CDS.4886 or g.209992.CDS.2464

86. C180 Fatty Acid Activation, EC 6.2.1.3
   ATP + CoA + octadecanoate (n-C18:0) → AMP + Diphosphate + Stearoyl-CoA (n-C18:0CoA)  (cytoplasm)
   Genes: g.209992.CDS.2464 or g.209992.CDS.4886 or g.209992.CDS.1793

87. C181 Fatty Acid Activation, EC 6.2.1.3
   ATP + CoA + octadecenoate (n-C18:1) → AMP + Octadecenoyl-CoA (n-C18:1CoA) + Diphosphate  (cytoplasm)
   Genes: g.209992.CDS.2464 or g.209992.CDS.1793 or g.209992.CDS.4886

88. fatty-acid--CoA ligase (ANTEISO15), EC 6.2.1.3
   ATP + CoA + Fatty acid (Anteiso-C15:0) ⇌ fa4coa,Anteiso-C15:0 CoA Anteisopentadecanoyl-CoA + AMP + Diphosphate  (cytoplasm)
   Genes: g.209992.CDS.1793 or g.209992.CDS.4886 or g.209992.CDS.2464

89. fatty-acid--CoA ligase (ANTEISO17), EC 6.2.1.3
   ATP + CoA + Fatty acid (Anteiso-C17:0) ⇌ fa12coa,Anteiso-C17:0 CoA Anteisoheptadecanoyl-CoA + AMP + Diphosphate  (cytoplasm)
   Genes: g.209992.CDS.4886 or g.209992.CDS.1793 or g.209992.CDS.2464

90. fatty-acid--CoA ligase (ISO14), EC 6.2.1.3
   ATP + CoA + Fatty acid (Iso-C14:0) ⇌ AMP + fa1coa,Iso-C14:0 CoA Isotetradecanoyl-CoA + Diphosphate  (cytoplasm)
   Genes: g.209992.CDS.4886 or g.209992.CDS.1793 or g.209992.CDS.2464

91. fatty-acid--CoA ligase (ISO15), EC 6.2.1.3
   ATP + CoA + Fatty acid (Iso-C15:0) ⇌ AMP + fa3coa,Iso-C15:0 CoA Isopentadecanoyl-CoA + Diphosphate  (cytoplasm)
   Genes: g.209992.CDS.2464 or g.209992.CDS.1793 or g.209992.CDS.4886

92. fatty-acid--CoA ligase (ISO16), EC 6.2.1.3
   ATP + CoA + Fatty acid (iso-C16:0) ⇌ AMP + fa6coa,Iso-C16:0 CoA Isohexadecanoyl-CoA + Diphosphate  (cytoplasm)
   Genes: g.209992.CDS.2464 or g.209992.CDS.4886 or g.209992.CDS.1793

93. fatty-acid--CoA ligase (ISO17), EC 6.2.1.3
   ATP + CoA + Fatty acid (Iso-C17:0) ⇌ AMP + fa11coa, Iso-C17:0 CoA Isoheptadecanoyl-CoA + Diphosphate  (cytoplasm)
   Genes: g.209992.CDS.2464 or g.209992.CDS.4886 or g.209992.CDS.1793

94. 3-hydroxyacyl-CoA dehydrogenase (acetoacetyl-CoA), EC 1.1.1.35
   Acetoacetyl-CoA + H+ + NADH ⇌ (S)-3-hydroxybutanoyl-CoA(4-) + NAD+  (cytoplasm)
   Genes: ((g.209992.CDS.4618 or g.209992.CDS.2798 or g.209992.CDS.2668) and unknown gene) or g.209992.CDS.4618 or g.209992.CDS.2798 or g.209992.CDS.2668

95. 3-hydroxyacyl-CoA dehydrogenase (3-oxohexanoyl-CoA), EC 1.1.1.35
   3-Oxohexanoyl-CoA + H+ + NADH ⇌ (S)-3-Hydroxyhexanoyl-CoA + NAD+  (cytoplasm)
   Genes: (unknown gene and (g.209992.CDS.4618 or g.209992.CDS.2798 or g.209992.CDS.2668)) or g.209992.CDS.2668 or g.209992.CDS.2798 or g.209992.CDS.4618

96. 3-hydroxyacyl-CoA dehydrogenase (3-oxooctanoyl-CoA), EC 1.1.1.35
   3-Oxooctanoyl-CoA + H+ + NADH ⇌ (S)-3-Hydroxyoctanoyl-CoA + NAD+  (cytoplasm)
   Genes: ((g.209992.CDS.2668 or g.209992.CDS.2798 or g.209992.CDS.4618) and unknown gene) or g.209992.CDS.2668 or g.209992.CDS.2798 or g.209992.CDS.4618

97. 3-hydroxyacyl-CoA dehydratase (3-hydroxyoctanoyl-CoA), EC 4.2.1.17
   (S)-3-Hydroxyoctanoyl-CoA ⇌ H2O + trans-Oct-2-enoyl-CoA  (cytoplasm)
   Genes: g.209992.CDS.4618 or g.209992.CDS.2668

98. 3-hydroxyacyl-CoA dehydrogenase (3-oxodecanoyl-CoA), EC 1.1.1.35
   3-Oxodecanoyl-CoA + H+ + NADH ⇌ (S)-3-Hydroxydecanoyl-CoA + NAD+  (cytoplasm)
   Genes: ((g.209992.CDS.4618 or g.209992.CDS.2668 or g.209992.CDS.2798) and unknown gene) or g.209992.CDS.4618 or g.209992.CDS.2798 or g.209992.CDS.2668

99. 3-hydroxyacyl-CoA dehydratase (3-hydroxydecanoyl-CoA), EC 4.2.1.17
   (S)-3-Hydroxydecanoyl-CoA ⇌ trans-Dec-2-enoyl-CoA + H2O  (cytoplasm)
   Genes: g.209992.CDS.2668 or g.209992.CDS.4618

100. 3-hydroxyacyl-CoA dehydrogenase (3-oxododecanoyl-CoA), EC 1.1.1.35
   3-Oxododecanoyl-CoA + H+ + NADH ⇌ (S)-3-Hydroxydodecanoyl-CoA + NAD+  (cytoplasm)
   Genes: (unknown gene and (g.209992.CDS.4618 or g.209992.CDS.2668 or g.209992.CDS.2798)) or g.209992.CDS.2668 or g.209992.CDS.2798 or g.209992.CDS.4618

101. 3-hydroxyacyl-CoA dehydratase (3-hydroxydodecanoyl-CoA), EC 4.2.1.17
   (S)-3-Hydroxydodecanoyl-CoA ⇌ trans-Dodec-2-enoyl-CoA + H2O  (cytoplasm)
   Genes: g.209992.CDS.4618 or g.209992.CDS.2668

102. 3-hydroxyacyl-CoA dehydrogenase (3-oxotetradecanoyl-CoA), EC 1.1.1.35
   3-Oxotetradecanoyl-CoA + H+ + NADH ⇌ (S)-3-Hydroxytetradecanoyl-CoA + NAD+  (cytoplasm)
   Genes: (unknown gene and (g.209992.CDS.2798 or g.209992.CDS.2668 or g.209992.CDS.4618)) or g.209992.CDS.2798 or g.209992.CDS.2668 or g.209992.CDS.4618

103. 3-hydroxyacyl-CoA dehydratase (3-hydroxytetradecanoyl-CoA), EC 4.2.1.17
   (S)-3-Hydroxytetradecanoyl-CoA ⇌ H2O + trans-Tetradec-2-enoyl-CoA  (cytoplasm)
   Genes: g.209992.CDS.2668 or g.209992.CDS.4618

104. 3-hydroxyacyl-CoA dehydrogenase (3-oxohexadecanoyl-CoA), EC 1.1.1.35
   3-oxopalmitoyl-CoA(4-) + H+ + NADH ⇌ (S)-3-Hydroxyhexadecanoyl-CoA + NAD+  (cytoplasm)
   Genes: (unknown gene and (g.209992.CDS.4618 or g.209992.CDS.2668 or g.209992.CDS.2798)) or g.209992.CDS.2798 or g.209992.CDS.2668 or g.209992.CDS.4618

105. 3-hydroxyacyl-CoA dehydratase (3-hydroxyhexadecanoyl-CoA), EC 4.2.1.17
   (S)-3-Hydroxyhexadecanoyl-CoA ⇌ H2O + trans-Hexadec-2-enoyl-CoA  (cytoplasm)
   Genes: g.209992.CDS.4618 or g.209992.CDS.2668

106. 3-hydroxyadipyl-CoA dehydrogenase (NADH), EC 1.1.1.35
   (3S)-3-Hydroxyadipyl-CoA + NAD+ → H+ + NADH + 3-Oxoadipyl-CoA  (cytoplasm)
   Genes: ((g.209992.CDS.4618 or g.209992.CDS.2798 or g.209992.CDS.2668) and unknown gene) or g.209992.CDS.4618 or g.209992.CDS.2668 or g.209992.CDS.2798

107. beta-ketoacyl-ACP synthase, EC 2.3.1.41
   Acetyl-ACP + H+ + Malonyl-[acyl-carrier protein] → acyl carrier protein + Acetoacetyl-ACP + CO2  (cytoplasm)
   Genes: (g.209992.CDS.1624 and (g.209992.CDS.1079 or g.209992.CDS.1313)) or g.209992.CDS.2012

108. 3-oxoacyl-[acyl-carrier-protein] reductase (n-C4:0), EC 1.1.1.100
   Acetoacetyl-ACP + H+ + NADPH ⇌ (3R)-3-Hydroxyacyl-[acyl-carrier protein] + NADP+  (cytoplasm)
   Genes: g.209992.CDS.883 or g.209992.CDS.1769 or g.209992.CDS.1264 or g.209992.CDS.1621 or g.209992.CDS.1467 or g.209992.CDS.4627 or g.209992.CDS.154

109. 3-hydroxyacyl-[acyl-carrier-protein] dehydratase (n-C4:0), EC 4.2.1.59
   (3R)-3-Hydroxyacyl-[acyl-carrier protein] → But-2-enoyl-[acyl-carrier protein] + H2O  (cytoplasm)
   Genes: g.209992.CDS.1560 or g.209992.CDS.75

110. enoyl-[acyl-carrier-protein] reductase (NADH) (n-C4:0), EC 1.3.1.9
   But-2-enoyl-[acyl-carrier protein] + H+ + NADH → Butyryl-ACP (n-C4:0ACP) + NAD+  (cytoplasm)
   Genes: g.209992.CDS.1603

111. 3-oxoacyl-[acyl-carrier-protein] synthase (n-C6:0), EC 2.3.1.41
   Butyryl-ACP (n-C4:0ACP) + H+ + Malonyl-[acyl-carrier protein] → 3-Oxohexanoyl-[acyl-carrier protein] + acyl carrier protein + CO2  (cytoplasm)
   Genes: ((g.209992.CDS.1313 or g.209992.CDS.1079) and g.209992.CDS.1624) or g.209992.CDS.2012

112. 3-oxoacyl-[acyl-carrier-protein] reductase (n-C6:0), EC 1.1.1.100
   3-Oxohexanoyl-[acyl-carrier protein] + H+ + NADPH ⇌ (R)-3-Hydroxyhexanoyl-[acyl-carrier protein] + NADP+  (cytoplasm)
   Genes: g.209992.CDS.1621 or g.209992.CDS.1264 or g.209992.CDS.1769 or g.209992.CDS.883 or g.209992.CDS.1467 or g.209992.CDS.4627 or g.209992.CDS.154

113. 3-hydroxyacyl-[acyl-carrier-protein] dehydratase (n-C6:0), EC 4.2.1.59
   (R)-3-Hydroxyhexanoyl-[acyl-carrier protein] → H2O + trans-Hex-2-enoyl-[acyl-carrier protein]  (cytoplasm)
   Genes: g.209992.CDS.1560 or g.209992.CDS.75

114. enoyl-[acyl-carrier-protein] reductase (NADH) (n-C6:0), EC 1.3.1.9
   H+ + NADH + trans-Hex-2-enoyl-[acyl-carrier protein] → Hexanoyl-ACP (n-C6:0ACP) + NAD+  (cytoplasm)
   Genes: g.209992.CDS.1603

115. 3-oxoacyl-[acyl-carrier-protein] synthase (n-C8:0), EC 2.3.1.41
   H+ + Hexanoyl-ACP (n-C6:0ACP) + Malonyl-[acyl-carrier protein] → 3-Oxooctanoyl-[acyl-carrier protein] + acyl carrier protein + CO2  (cytoplasm)
   Genes: (g.209992.CDS.1624 and (g.209992.CDS.1313 or g.209992.CDS.1079)) or g.209992.CDS.2012

116. 3-oxoacyl-[acyl-carrier-protein] reductase (n-C8:0), EC 1.1.1.100
   3-Oxooctanoyl-[acyl-carrier protein] + H+ + NADPH ⇌ (R)-3-Hydroxyoctanoyl-[acyl-carrier protein] + NADP+  (cytoplasm)
   Genes: g.209992.CDS.1621 or g.209992.CDS.1264 or g.209992.CDS.1769 or g.209992.CDS.883 or g.209992.CDS.4627 or g.209992.CDS.1467 or g.209992.CDS.154

117. 3-hydroxyacyl-[acyl-carrier-protein] dehydratase (n-C8:0), EC 4.2.1.59
   (R)-3-Hydroxyoctanoyl-[acyl-carrier protein] → H2O + trans-Oct-2-enoyl-[acyl-carrier protein]  (cytoplasm)
   Genes: g.209992.CDS.1560 or g.209992.CDS.75

118. enoyl-[acyl-carrier-protein] reductase (NADH) (n-C8:0), EC 1.3.1.9
   H+ + NADH + trans-Oct-2-enoyl-[acyl-carrier protein] → NAD+ + Octanoyl-ACP (n-C8:0ACP)  (cytoplasm)
   Genes: g.209992.CDS.1603

119. 3-oxoacyl-[acyl-carrier-protein] synthase (n-C10:0), EC 2.3.1.41
   H+ + Malonyl-[acyl-carrier protein] + Octanoyl-ACP (n-C8:0ACP) → 3-Oxodecanoyl-[acyl-carrier protein] + acyl carrier protein + CO2  (cytoplasm)
   Genes: ((g.209992.CDS.1313 or g.209992.CDS.1079) and g.209992.CDS.1624) or g.209992.CDS.2012

120. 3-oxoacyl-[acyl-carrier-protein] reductase (n-C10:0), EC 1.1.1.100
   3-Oxodecanoyl-[acyl-carrier protein] + H+ + NADPH ⇌ (R)-3-Hydroxydecanoyl-[acyl-carrier protein] + NADP+  (cytoplasm)
   Genes: g.209992.CDS.1264 or g.209992.CDS.1621 or g.209992.CDS.883 or g.209992.CDS.1769 or g.209992.CDS.4627 or g.209992.CDS.1467 or g.209992.CDS.154

121. 3-hydroxyacyl-[acyl-carrier-protein] dehydratase (n-C10:0), EC 4.2.1.59
   (R)-3-Hydroxydecanoyl-[acyl-carrier protein] → H2O + trans-Dec-2-enoyl-[acyl-carrier protein]  (cytoplasm)
   Genes: g.209992.CDS.1560 or g.209992.CDS.75 or g.209992.CDS.1560

122. enoyl-[acyl-carrier-protein] reductase (NADH) (n-C10:0), EC 1.3.1.9
   H+ + NADH + trans-Dec-2-enoyl-[acyl-carrier protein] → Decanoyl-ACP (n-C10:0ACP) + NAD+  (cytoplasm)
   Genes: g.209992.CDS.1603

123. 3-oxoacyl-[acyl-carrier-protein] synthase (n-C12:0), EC 2.3.1.41
   Decanoyl-ACP (n-C10:0ACP) + H+ + Malonyl-[acyl-carrier protein] → 3-Oxododecanoyl-[acyl-carrier protein] + acyl carrier protein + CO2  (cytoplasm)
   Genes: (g.209992.CDS.1624 and (g.209992.CDS.1079 or g.209992.CDS.1313)) or g.209992.CDS.2012

124. 3-oxoacyl-[acyl-carrier-protein] reductase (n-C12:0), EC 1.1.1.100
   3-Oxododecanoyl-[acyl-carrier protein] + H+ + NADPH ⇌ (R)-3-Hydroxydodecanoyl-[acyl-carrier protein] + NADP+  (cytoplasm)
   Genes: g.209992.CDS.1769 or g.209992.CDS.883 or g.209992.CDS.1264 or g.209992.CDS.1621 or g.209992.CDS.1467 or g.209992.CDS.4627 or g.209992.CDS.154

125. 3-hydroxyacyl-[acyl-carrier-protein] dehydratase (n-C12:0), EC 4.2.1.59
   (R)-3-Hydroxydodecanoyl-[acyl-carrier protein] → H2O + trans-Dodec-2-enoyl-[acyl-carrier protein]  (cytoplasm)
   Genes: g.209992.CDS.1560 or g.209992.CDS.75 or g.209992.CDS.1560

126. enoyl-[acyl-carrier-protein] reductase (NADH) (n-C12:0), EC 1.3.1.9
   H+ + NADH + trans-Dodec-2-enoyl-[acyl-carrier protein] → Dodecanoyl-ACP (n-C12:0ACP) + NAD+  (cytoplasm)
   Genes: g.209992.CDS.1603

127. 3-oxoacyl-[acyl-carrier-protein] synthase (n-C14:0), EC 2.3.1.41
   Dodecanoyl-ACP (n-C12:0ACP) + H+ + Malonyl-[acyl-carrier protein] → 3-Oxotetradecanoyl-[acyl-carrier protein] + acyl carrier protein + CO2  (cytoplasm)
   Genes: (g.209992.CDS.1624 and (g.209992.CDS.1079 or g.209992.CDS.1313)) or g.209992.CDS.2012

128. 3-oxoacyl-[acyl-carrier-protein] reductase (n-C14:0), EC 1.1.1.100
   3-Oxotetradecanoyl-[acyl-carrier protein] + H+ + NADPH ⇌ (R)-3-Hydroxytetradecanoyl-[acyl-carrier protein] + NADP+  (cytoplasm)
   Genes: g.209992.CDS.1264 or g.209992.CDS.1621 or g.209992.CDS.883 or g.209992.CDS.1769 or g.209992.CDS.1467 or g.209992.CDS.154 or g.209992.CDS.4627

129. 3-hydroxyacyl-[acyl-carrier-protein] dehydratase (n-C14:0), EC 4.2.1.59
   (R)-3-Hydroxytetradecanoyl-[acyl-carrier protein] → H2O + trans-Tetradec-2-enoyl-[acyl-carrier protein]  (cytoplasm)
   Genes: g.209992.CDS.1560 or g.209992.CDS.75

130. enoyl-[acyl-carrier-protein] reductase (NADH) (n-C14:0), EC 1.3.1.9
   H+ + NADH + trans-Tetradec-2-enoyl-[acyl-carrier protein] → Myristoyl-ACP (n-C14:0ACP) + NAD+  (cytoplasm)
   Genes: g.209992.CDS.1603

131. 3-oxoacyl-[acyl-carrier-protein] synthase (n-C16:0), EC 2.3.1.41
   H+ + Malonyl-[acyl-carrier protein] + Myristoyl-ACP (n-C14:0ACP) → 3-Oxohexadecanoyl-[acyl-carrier protein] + acyl carrier protein + CO2  (cytoplasm)
   Genes: ((g.209992.CDS.1313 or g.209992.CDS.1079) and g.209992.CDS.1624) or g.209992.CDS.2012

132. 3-oxoacyl-[acyl-carrier-protein] reductase (n-C16:0), EC 1.1.1.100
   3-Oxohexadecanoyl-[acyl-carrier protein] + H+ + NADPH ⇌ R-3-hydroxypalmitoyl-[acyl-carrier protein] + NADP+  (cytoplasm)
   Genes: g.209992.CDS.1467 or g.209992.CDS.154 or g.209992.CDS.4627 or g.209992.CDS.1621 or g.209992.CDS.1264 or g.209992.CDS.1769 or g.209992.CDS.883

133. 3-hydroxyacyl-[acyl-carrier-protein] dehydratase (n-C16:0), EC 4.2.1.59
   R-3-hydroxypalmitoyl-[acyl-carrier protein] → H2O + trans-Hexadec-2-enoyl-[acyl-carrier protein]  (cytoplasm)
   Genes: g.209992.CDS.1560 or g.209992.CDS.75

134. enoyl-[acyl-carrier-protein] reductase (NADH) (n-C16:0), EC 1.3.1.9
   H+ + NADH + trans-Hexadec-2-enoyl-[acyl-carrier protein] → NAD+ + Palmitoyl-ACP (n-C16:0ACP)  (cytoplasm)
   Genes: g.209992.CDS.1603

135. 3-oxoacyl-[acyl-carrier-protein] synthase (n-C18:0), EC 2.3.1.41
   H+ + Malonyl-[acyl-carrier protein] + Palmitoyl-ACP (n-C16:0ACP) → 3-Oxooctadecanoyl-[acyl-carrier protein] + acyl carrier protein + CO2  (cytoplasm)
   Genes: (g.209992.CDS.1079 or g.209992.CDS.1313) and g.209992.CDS.1624

136. 3-oxoacyl-[acyl-carrier-protein] reductase (n-C18:0), EC 1.1.1.100
   3-Oxooctadecanoyl-[acyl-carrier protein] + H+ + NADPH ⇌ (R)-3-Hydroxyoctadecanoyl-[acyl-carrier protein] + NADP+  (cytoplasm)
   Genes: g.209992.CDS.1467 or g.209992.CDS.154 or g.209992.CDS.4627 or g.209992.CDS.883 or g.209992.CDS.1769 or g.209992.CDS.1621 or g.209992.CDS.1264

137. 3-hydroxyacyl-[acyl-carrier-protein] dehydratase (n-C18:0), EC 4.2.1.59
   (R)-3-Hydroxyoctadecanoyl-[acyl-carrier protein] → H2O + trans-octadec-2-enoyl-[acyl-carrier protein]  (cytoplasm)
   Genes: g.209992.CDS.75

138. enoyl-[acyl-carrier-protein] reductase (NADH) (n-C18:0), EC 1.3.1.9
   H+ + NADH + trans-octadec-2-enoyl-[acyl-carrier protein] → NAD+ + Octadecanoyl-ACP (n-C18:0ACP)  (cytoplasm)
   Genes: g.209992.CDS.1603

Genes: g.209992.CDS.1560, g.209992.CDS.75, g.209992.CDS.1264, g.209992.CDS.1621, g.209992.CDS.883, g.209992.CDS.1769, g.209992.CDS.4627, g.209992.CDS.1467, g.209992.CDS.154, g.209992.CDS.1313, g.209992.CDS.1079, g.209992.CDS.1624, g.209992.CDS.2012, g.209992.CDS.1603, g.209992.CDS.4618, g.209992.CDS.2668, g.209992.CDS.4298, g.209992.CDS.4886, g.209992.CDS.1793, g.209992.CDS.2464, g.209992.CDS.2798

Subsystem: Fatty acid synthesis